Organism: Rattus norvegicus (translated from human by orthology)
Evidence: text mining, prediction, high-throughput screens or automatic expansion of pathway diagrams; not curated as such by hand

Text-mined or predicted regulation:
- Transcription factors without a cited paper, each regulates transcription of [this gene product]: Egr1 [PAZAR, DoRothEA confidence D]

Target: Otop3
Identifier: A0A0G2JTK7